L-valine biosynthesis in Geodermatophilus ruber

Class: Amino-acid biosynthesis. Proteins placed by automatic annotation (unreviewed entries).

Sub-pathway: L-valine from pyruvate
Step 1 of 4: acetolactate synthase (EC 2.2.1.6). Genes: SAMN04488085_11282 (A0A1I4I767), SAMN04488085_11281 (A0A1I4I7H9)
  2 pyruvate + H(+) = (2S)-2-acetolactate + CO2 [RHEA:25249]
Step 2 of 4: ketol-acid reductoisomerase (NADP(+)) (EC 1.1.1.86); ketol-acid reductoisomerase [NAD(P)(+)] (EC 1.1.1.383). Genes: ilvC (SAMN04488085_11280, A0A1I4I8Y7)
  (2R)-2,3-dihydroxy-3-methylbutanoate + NADP(+) = (2S)-2-acetolactate + NADPH + H(+) [RHEA:22068]
  (2R,3R)-2,3-dihydroxy-3-methylpentanoate + NADP(+) = (S)-2-ethyl-2-hydroxy-3-oxobutanoate + NADPH + H(+) [RHEA:13493]
Step 3 of 4: dihydroxy-acid dehydratase (EC 4.2.1.9). Genes: ilvD (SAMN04488085_11285, A0A1I4I7G5)
  (2R)-2,3-dihydroxy-3-methylbutanoate = 3-methyl-2-oxobutanoate + H2O [RHEA:24809]
  (2R,3R)-2,3-dihydroxy-3-methylpentanoate = (S)-3-methyl-2-oxopentanoate + H2O [RHEA:27694]
Step 4 of 4: branched-chain-amino-acid transaminase (EC 2.6.1.42). Genes: SAMN04488085_11984 (A0A1I4L0T6)
  L-valine + 2-oxoglutarate = 3-methyl-2-oxobutanoate + L-glutamate [RHEA:24813]
  L-isoleucine + 2-oxoglutarate = (S)-3-methyl-2-oxopentanoate + L-glutamate [RHEA:24801]
  L-leucine + 2-oxoglutarate = 4-methyl-2-oxopentanoate + L-glutamate [RHEA:18321]
